A KEGG organism pathway
Organism: Polaromonas vacuolata (Prokaryotes > Bacteria > Betaproteobacteria > Polaromonas)
Genes are placed on KEGG's reference pathway by orthology. The organism may not use every step.

## Reactions
  3-Hydroxy-3-(4-methylpent-3-en-1-yl)glutaryl-CoA => 7-Methyl-3-oxo-6-octenoyl-CoA. 3-Hydroxy-3-(4-methylpent-3-en-1-yl)glutaryl-CoA <=> 7-Methyl-3-oxo-6-octenoyl-CoA + Acetate (R08090, EC 4.1.3.4). Catalysed by hydroxymethylglutaryl-CoA lyase: yngG (HC248_01829), liuE (HC248_03105).
  7-Methyl-3-oxo-6-octenoyl-CoA => 5-Methylhex-4-enoyl-CoA. 7-Methyl-3-oxo-6-octenoyl-CoA + CoA <=> 5-Methylhex-4-enoyl-CoA + Acetyl-CoA (R08091, EC 2.3.1.16). Catalysed by acetyl-CoA acyltransferase: fadA_1 (HC248_01773), fadA_2 (HC248_02871).
  (2E)-5-Methylhexa-2,4-dienoyl-CoA => 3-Hydroxy-5-methylhex-4-enoyl-CoA. (2E)-5-Methylhexa-2,4-dienoyl-CoA + H2O <=> 3-Hydroxy-5-methylhex-4-enoyl-CoA (R08093, EC 4.2.1.17). Catalysed by enoyl-CoA hydratase: echA8_2 (HC248_02774).
  5-Methyl-3-oxo-4-hexenoyl-CoA => 3-Methylcrotonyl-CoA. 5-Methyl-3-oxo-4-hexenoyl-CoA + CoA <=> 3-Methylcrotonyl-CoA + Acetyl-CoA (R08095, EC 2.3.1.16). Catalysed by acetyl-CoA acyltransferase: fadA_1, fadA_2.
  cis-2-Methyl-5-isopropylhexa-2,5-dienoyl-CoA => 3-Hydroxy-2,6-dimethyl-5-methylene-heptanoyl-CoA. cis-2-Methyl-5-isopropylhexa-2,5-dienoyl-CoA + H2O <=> 3-Hydroxy-2,6-dimethyl-5-methylene-heptanoyl-CoA (R06411, EC 4.2.1.17). Catalysed by enoyl-CoA hydratase: echA8_2.
  trans-2-Methyl-5-isopropylhexa-2,5-dienoyl-CoA => 3-Hydroxy-2,6-dimethyl-5-methylene-heptanoyl-CoA. trans-2-Methyl-5-isopropylhexa-2,5-dienoyl-CoA + H2O <=> 3-Hydroxy-2,6-dimethyl-5-methylene-heptanoyl-CoA (R06412, EC 4.2.1.17). Catalysed by enoyl-CoA hydratase: echA8_2.

The pathway described above: Pinene, camphor and geraniol degradation - Polaromonas vacuolata
KEGG pathway pvac00907
Class: Metabolism > Metabolism of terpenoids and polyketides
